Organism: Natronorubrum aibiense. Proteins placed by automatic annotation (unreviewed entries).

Sub-pathway: carbamoyl phosphate from bicarbonate
Step 1 of 1: carbamoyl-phosphate synthase (glutamine-hydrolyzing) (EC 6.3.5.5). Genes: carA (GCU68_10015, A0A5P9P3X3)
  hydrogencarbonate + L-glutamine + 2 ATP + H2O = carbamoyl phosphate + L-glutamate + 2 ADP + phosphate + 2 H(+) [RHEA:18633]
  L-glutamine + H2O = L-glutamate + NH4(+) [RHEA:15889]
Step 1 of 1: carbamoyl-phosphate synthase (glutamine-hydrolyzing) (EC 6.3.5.5); carbamoyl-phosphate synthase (ammonia) (EC 6.3.4.16). Genes: carB (GCU68_08910, A0A5P9P3C8)
  hydrogencarbonate + L-glutamine + 2 ATP + H2O = carbamoyl phosphate + L-glutamate + 2 ADP + phosphate + 2 H(+) [RHEA:18633]
  hydrogencarbonate + NH4(+) + 2 ATP = carbamoyl phosphate + 2 ADP + phosphate + 2 H(+) [RHEA:18029]

Sub-pathway: L-arginine from L-ornithine and carbamoyl phosphate
Step 2 of 3: argininosuccinate synthase (EC 6.3.4.5). Genes: argG (GCU68_05020, A0A5P9P1C7)
  L-citrulline + L-aspartate + ATP = 2-(N(omega)-L-arginino)succinate + AMP + diphosphate + H(+) [RHEA:10932]
Step 3 of 3: argininosuccinate lyase (EC 4.3.2.1). Genes: argH (GCU68_05015, A0A5P9P1C1)
  2-(N(omega)-L-arginino)succinate = fumarate + L-arginine [RHEA:24020]

Not placed at a step:
Member: [amino-group carrier protein]-6-phospho-L-2-aminoadipate reductase (EC 1.2.1.103); [amino-group carrier protein]-5-phospho-L-glutamate reductase (EC 1.2.1.106). Genes: lysY (GCU68_05000, A0A5P9P1C6)
  [amino-group carrier protein]-C-terminal-N-(1-carboxy-5-oxopentan-1-yl)-L-glutamine + phosphate + NADP(+) = [amino-group carrier protein]-C-terminal-N-(1-carboxy-5-phosphooxy-5-oxopentan-1-yl)-L-glutamine + NADPH + H(+) [RHEA:41948]
  [amino-group carrier protein]-C-terminal-gamma-(L-glutamyl-5-semialdehyde)-L-glutamate + phosphate + NADP(+) = [amino-group carrier protein]-C-terminal-gamma-(5-phospho-L-glutamyl)-L-glutamate + NADPH + H(+) [RHEA:52668]
Member: [amino group carrier protein]-lysine hydrolase (EC 3.5.1.130); [amino group carrier protein]-ornithine hydrolase (EC 3.5.1.132). Genes: lysK (GCU68_04985, A0A5P9P1D0)
  [amino-group carrier protein]-C-terminal-gamma-(L-lysyl)-L-glutamate + H2O = [amino-group carrier protein]-C-terminal-L-glutamate + L-lysine [RHEA:48684]
  [amino-group carrier protein]-C-terminal-gamma-(L-ornithyl)-L-glutamate + H2O = [amino-group carrier protein]-C-terminal-L-glutamate + L-ornithine [RHEA:52676]
Member: [amino-group carrier protein]-L-glutamate 6-kinase (EC 2.7.2.19); [amino-group carrier protein]-L-2-aminoadipate 6-kinase (EC 2.7.2.17). Genes: lysZ (GCU68_04995, A0A5P9P1C5)
  [amino-group carrier protein]-C-terminal-gamma-(L-glutamyl)-L-glutamate + ATP = [amino-group carrier protein]-C-terminal-gamma-(5-phospho-L-glutamyl)-L-glutamate + ADP [RHEA:52632]
  [amino-group carrier protein]-C-terminal-N-(1,4-dicarboxybutan-1-yl)-L-glutamine + ATP = [amino-group carrier protein]-C-terminal-N-(1-carboxy-5-phosphooxy-5-oxopentan-1-yl)-L-glutamine + ADP [RHEA:41944]
Member: [amino-group carrier protein]-gamma-(L-ornithyl)-L-glutamate aminotransferase (EC 2.6.1.124); [amino group carrier protein]-gamma-(L-lysyl)-L-glutamate aminotransferase (EC 2.6.1.118). Genes: lysJ (GCU68_04990, A0A5P9P1E1)
  [amino-group carrier protein]-C-terminal-gamma-(L-ornithyl)-L-glutamate + 2-oxoglutarate = [amino-group carrier protein]-C-terminal-gamma-(L-glutamyl-5-semialdehyde)-L-glutamate + L-glutamate [RHEA:52672]
  [amino-group carrier protein]-C-terminal-gamma-(L-lysyl)-L-glutamate + 2-oxoglutarate = [amino-group carrier protein]-C-terminal-N-(1-carboxy-5-oxopentan-1-yl)-L-glutamine + L-glutamate [RHEA:41952]

Pathway: L-arginine biosynthesis (amino-acid biosynthesis) in Natronorubrum aibiense.
